Pathway: Glutathione metabolism - Vibrio alginolyticus
KEGG pathway vag00480
Organism: Vibrio alginolyticus (Prokaryotes > Bacteria > other Gammaproteobacteria > Vibrio)
Derived from the reference map by orthology, which does not show that the pathway is active here.
Class: Metabolism > Metabolism of other amino acids

Glutathione biosynthesis, glutamate => glutathione (module M00118, complete in this genome)
(1) L-Glutamate => gamma-L-Glutamyl-L-cysteine. ATP + L-Glutamate + L-Cysteine <=> ADP + Orthophosphate + gamma-L-Glutamyl-L-cysteine (R00894, EC 6.3.2.2). Catalysed by glutamate---cysteine ligase: N646_1632.
(2) gamma-L-Glutamyl-L-cysteine => Glutathione. ATP + gamma-L-Glutamyl-L-cysteine + Glycine <=> ADP + Orthophosphate + Glutathione (R00497, EC 6.3.2.3). Catalysed by glutathione synthase: N646_1701.

Further reactions
  5-Oxoproline => L-Glutamate. ATP + 5-Oxoproline + 2 H2O <=> ADP + Orthophosphate + L-Glutamate (R00251, EC 3.5.2.9). Catalysed by 5-oxoprolinase (ATP-hydrolysing) subunit A: N646_4274; 5-oxoprolinase (ATP-hydrolysing) subunit C: N646_4272.
  NADPH + Glutathione disulfide => NADP+ + Glutathione. 2 Glutathione + NADP+ <=> Glutathione disulfide + NADPH + H+ (R00115, EC 1.8.1.7). Catalysed by glutathione reductase (NADPH): N646_2256.
  Glutathione => Glutathione disulfide. Hydrogen peroxide + 2 Glutathione <=> Glutathione disulfide + 2 H2O (R00274, EC 1.11.1.9). Catalysed by glutathione peroxidase: N646_3858.
  Glutathione => Cys-Gly + L-Glutamate. Glutathione + H2O <=> Cys-Gly + L-Glutamate (R00494, EC 3.4.19.13). Catalysed by gamma-glutamyltranspeptidase / glutathione hydrolase: N646_2106, N646_2574.
  Cys-Gly => Glycine + L-Cysteine. Cys-Gly + H2O <=> L-Cysteine + Glycine (R00899, EC 3.4.11.1, 3.4.11.2, 3.4.11.23, 3.4.13.-). Catalysed by leucyl aminopeptidase: N646_1737; aminopeptidase N: N646_0630; dipeptidase D: N646_2824; PepB aminopeptidase: N646_2761.
  Glutathione + L-Amino acid => (5-L-Glutamyl)-L-amino acid + Cys-Gly. Glutathione + L-Amino acid <=> Cys-Gly + (5-L-Glutamyl)-L-amino acid (R01262, EC 2.3.2.2). Catalysed by gamma-glutamyltranspeptidase / glutathione hydrolase: N646_2106, N646_2574.
  RX + Glutathione => R-S-Glutathione. RX + Glutathione <=> Halide + R-S-Glutathione (R03522, EC 2.5.1.18). Catalysed by glutathione S-transferase: N646_0930, N646_3133, N646_4421, N646_4482.
  R-S-Glutathione => R-S-Cysteinylglycine + L-Glutamate. R-S-Glutathione + H2O <=> R-S-Cysteinylglycine + L-Glutamate (R03916, EC 2.3.2.2). Catalysed by gamma-glutamyltranspeptidase / glutathione hydrolase: N646_2106, N646_2574.
  R-S-Cysteinylglycine => S-Substituted L-cysteine + Glycine. R-S-Cysteinylglycine + H2O <=> S-Substituted L-cysteine + Glycine (R04951, EC 3.4.11.1, 3.4.11.2, 3.4.11.23, 3.4.13.-). Catalysed by leucyl aminopeptidase: N646_1737; aminopeptidase N: N646_0630; dipeptidase D: N646_2824; PepB aminopeptidase: N646_2761.
  Glutathione => Glutathione disulfide. 2 Glutathione + ROOH <=> Glutathione disulfide + H2O + ROH (R12578, EC 1.11.1.27). Catalysed by glutathione-dependent peroxiredoxin: N646_1847; glutaredoxin/glutathione-dependent peroxiredoxin: N646_3839.
  NADP+ => NADPH. Isocitrate + NADP+ <=> 2-Oxoglutarate + CO2 + NADPH + H+ (R00267, EC 1.1.1.42). Catalysed by isocitrate dehydrogenase: N646_0076.
  NADP+ => NADPH. 6-Phospho-D-gluconate + NADP+ <=> D-Ribulose 5-phosphate + CO2 + NADPH + H+ (R01528, EC 1.1.1.44). Catalysed by 6-phosphogluconate dehydrogenase: N646_0773.
  NADP+ => NADPH. beta-D-Glucose 6-phosphate + NADP+ <=> D-Glucono-1,5-lactone 6-phosphate + NADPH + H+ (R02736, EC 1.1.1.363, 1.1.1.49). Catalysed by glucose-6-phosphate 1-dehydrogenase: N646_0775.

Modules complete in this genome
  Glutathione biosynthesis, glutamate => glutathione (M00118)
